Pinene, camphor and geraniol degradation - Polaribacter huanghezhanensis
KEGG pathway phg00907
Organism: Polaribacter huanghezhanensis (Prokaryotes > Bacteria > Bacteroidota > Polaribacter)
Derived from the reference map by orthology, which does not show that the pathway is active here.
Class: Metabolism > Metabolism of terpenoids and polyketides

Reactions
- 3-Hydroxy-3-(4-methylpent-3-en-1-yl)glutaryl-CoA => 7-Methyl-3-oxo-6-octenoyl-CoA. 3-Hydroxy-3-(4-methylpent-3-en-1-yl)glutaryl-CoA <=> 7-Methyl-3-oxo-6-octenoyl-CoA + Acetate (R08090, EC 4.1.3.4). Catalysed by hydroxymethylglutaryl-CoA lyase: yngG (KCTC32516_01912).
- 7-Methyl-3-oxo-6-octenoyl-CoA => 5-Methylhex-4-enoyl-CoA. 7-Methyl-3-oxo-6-octenoyl-CoA + CoA <=> 5-Methylhex-4-enoyl-CoA + Acetyl-CoA (R08091, EC 2.3.1.16). Catalysed by acetyl-CoA acyltransferase: fadA (KCTC32516_01538).
- 5-Methyl-3-oxo-4-hexenoyl-CoA => 3-Methylcrotonyl-CoA. 5-Methyl-3-oxo-4-hexenoyl-CoA + CoA <=> 3-Methylcrotonyl-CoA + Acetyl-CoA (R08095, EC 2.3.1.16). Catalysed by acetyl-CoA acyltransferase: fadA.
